EMBL GEMs bacterium JKG1: 4 hydroxyphenylacetate catabolism
Organism: bacterium JKG1
7 reactions and 1 gene.
The model file names no subsystems; reactions are grouped by the subsystem or pathway that their identifiers have in BiGG, VMH, KEGG or MetaCyc, so a group may be only a fragment of its pathway.

1. 4 hydroxyphenylacetate 3 monooxygenase FADH2 (4HOXPACMOF), EC 1.14.14.9
   Flavin adenine dinucleotide reduced + O2 + 4-Hydroxyphenylacetate => Flavin adenine dinucleotide oxidized + H2O + 3-4-Dihydroxyphenylacetate  (cytosol)

2. 3 4 dihydroxyphenylacetate 2 3 dioxygenase (DHPDO), EC 1.13.11.15
   O2 + 3-4-Dihydroxyphenylacetate => H+ + 2-Hydroxy-5-carboxymethylmuconate-Semialdehyde  (cytosol)

3. 4 carboxy 2 hydroxymuconate 6 semialdehyde dehydrogenase (CMCMSAD), EC 1.2.1.60
   H2O + Nicotinamide adenine dinucleotide + 2-Hydroxy-5-carboxymethylmuconate-Semialdehyde => 2 H+ + Nicotinamide adenine dinucleotide - reduced + 5-Carboxymethyl-2-hydroxymuconate  (cytosol)

4. 5 carboxymethyl 2 hydroxymuconate delta isomerase (CMHMI), EC 5.3.3.10
   5-Carboxymethyl-2-hydroxymuconate => 5-Carboxy-2-oxohept-3-enedioate  (cytosol)

5. 5 carboxy 2 oxohept 3 enedioate decarboxylation (OPTCCL)
   H+ + 5-Carboxy-2-oxohept-3-enedioate => CO2 + 2-Hydroxyhepta-2-4-dienedioate  (cytosol)
   Genes: WP_029215077.1

6. 2hh24dd hydratase (2HH24DDH)
   H2O + 2-Hydroxyhepta-2-4-dienedioate => 4-Hydroxy-2-ketopimelate  (cytosol)

7. 4h2kpi Lyase (4H2KPILY), EC 4.1.2.52
   4-Hydroxy-2-ketopimelate => Pyruvate + Succinic semialdehyde  (cytosol)